EMBL GEMs Gayadomonas joobiniege G7: Aromatic Acid Breakdown
Organism: Gayadomonas joobiniege G7
3 reactions and 2 genes.
The model file names no subsystems; reactions are grouped by the subsystem or pathway that their identifiers have in BiGG, VMH, KEGG or MetaCyc, so a group may be only a fragment of its pathway.

reaction | equation | compartment | EC | gene rule | PMID
3HOXPACt2pp: HPA permease | H+ [periplasm] + 3 Hydroxyphenylacetic acid [periplasm] → H+ [cytosol] + 3 Hydroxyphenylacetic acid [cytosol] | several | - | WP_017446004.1 | -
3HPAOX: HPA monooxygenase | H+ + NADH + O2 + 3 Hydroxyphenylacetic acid → H2O + NAD+ + 3-4-Dihydroxyphenylacetate | cytosol | 1.14.14.9 | - | -
PACt1: Phenylacetic acid transport via outer membrane porin | Phenylacetic acid [extracellular space] ⇌ Phenylacetic acid [periplasm] | several | - | WP_017447007.1 | -

Genes: WP_017446004.1, WP_017447007.1